IMP biosynthesis via de novo pathway in Oscillibacter hominis

Class: Purine metabolism. Proteins placed by automatic annotation (unreviewed entries).

Sub-pathway: 5-amino-1-(5-phospho-D-ribosyl)imidazole-4-carboxamide from 5-amino-1-(5-phospho-D-ribosyl)imidazole-4-carboxylate
Step 2 of 2: adenylosuccinate lyase (EC 4.3.2.2). Genes: H8790_13255 (A0A7G9B4A4)
  N(6)-(1,2-dicarboxyethyl)-AMP = fumarate + AMP [RHEA:16853]
  (2S)-2-[5-amino-1-(5-phospho-beta-D-ribosyl)imidazole-4-carboxamido]succinate = 5-amino-1-(5-phospho-beta-D-ribosyl)imidazole-4-carboxamide + fumarate [RHEA:23920]
